One subsystem of Gut microbiome atlas model msp_0640, a genome-scale metabolic model of unclassified Oscillibacter (metagenomic species pangenome msp_0640): 12 reactions.
The model file names no subsystems; reactions are grouped by the subsystem or pathway that their identifiers have in BiGG, VMH, KEGG or MetaCyc, so a group may be only a fragment of its pathway.

- NH3 + Doxifluridine => H2O + H+ + 5'-Deoxy-5-fluorocytidine in the cytosol. 5'-deoxy-5-fluorocytidine aminohydrolase (EC 3.5.4.5), no gene assigned.
- H2O + 5-Fluorodihydrouracil => H+ + 2-Fluoro-3-ureidopropionic acid in the cytosol. 5,6-dihydro-5-fluorouracil amidohydrolase (EC 3.5.2.2), no gene assigned.
- H2O + 2 H+ + 2-Fluoro-3-ureidopropionic acid => CO2 + NH3 + alpha-Fluoro-beta-alanine in the cytosol. alpha-fluoro-beta-ureidopropionic acid amidohydrolase (EC 3.5.1.6), no gene assigned.
- Ribose 1-phosphate + 5-FU <=> Phosphate + H+ + 5-Fluorouridine in the cytosol. 5-fluorouridine:phosphate alpha-D-ribosyltransferase (EC 2.4.2.3), no gene assigned.
- ATP + 5-Fluorouridine <=> ADP + 5-Fluorouridine monophosphate in the cytosol. ATP:5-fluorouridine 5'-phosphotransferase (EC 2.7.1.48), no gene assigned.
- PRPP + 5-FU => PPi + 5-Fluorouridine monophosphate in the cytosol. 5-fluorouridine monophosphate:diphosphate (EC 2.4.2.10), no gene assigned.
- ATP + Floxuridine => ADP + 5-Fluorodeoxyuridine monophosphate in the cytosol. ATP:5-fluorodeoxyuridine 5'-phosphotransferase (EC 2.7.1.21), no gene assigned.
- PRPP + Mercaptopurine <=> PPi + 6-Thioinosine 5'-monophosphate in the cytosol. 6-thioinosine 5'-monophosphate:diphosphate (EC 2.4.2.8), no gene assigned.
- H2O + NAD + 6-Thioinosine 5'-monophosphate <=> NADH + H+ + 6-Thioxanthine 5'-monophosphate in the cytosol. 6-thioinosine 5'-monophosphate:NAD+ oxidoreductase (EC 1.1.1.205), no gene assigned.
- PRPP + 6-Methylmercaptopurine => PPi + 6-Methylthioinosine-5'-monophosphate in the cytosol. 6-methylthiopurine 5'-monophosphate ribonucleotide:diphosphate (EC 2.4.2.8), no gene assigned.
- PRPP + Thioguanine <=> PPi + 6-Thioguanosine monophosphate in the cytosol. 6-thioguanosine monophosphate:diphosphate (EC 2.4.2.8), no gene assigned.
- PPi + AMP + L-Glutamate + H+ + 6-Thioguanosine monophosphate => H2O + ATP + L-Glutamine + 6-Thioxanthine 5'-monophosphate in the cytosol. 6-thioxanthine 5'-monophosphate:L-glutamine amido-ligase (EC 6.3.5.2), no gene assigned.

Subsystem: Drug metabolism - other enzymes